Organism: Marinomonas pollencensis. Proteins placed by automatic annotation (unreviewed entries).

Sub-pathway: 3-deoxy-D-manno-octulosonate from D-ribulose 5-phosphate
Step 2 of 3: 3-deoxy-8-phosphooctulonate synthase (EC 2.5.1.55). Genes: kdsA (DFP81_10752, A0A3E0DJJ1)
  D-arabinose 5-phosphate + phosphoenolpyruvate + H2O = 3-deoxy-alpha-D-manno-2-octulosonate-8-phosphate + phosphate [RHEA:14053]

Pathway: 3-deoxy-D-manno-octulosonate biosynthesis (carbohydrate biosynthesis) in Marinomonas pollencensis.
